Organism: Thermosinus carboxydivorans Nor1. Proteins placed by automatic annotation (unreviewed entries).

Sub-pathway: 5-aminolevulinate from L-glutamyl-tRNA(Glu)
Step 1 of 2: glutamyl-tRNA reductase (EC 1.2.1.70). Genes: hemA (TcarDRAFT_0741, A1HSI3)
  (S)-4-amino-5-oxopentanoate + tRNA(Glu) + NADP(+) = L-glutamyl-tRNA(Glu) + NADPH + H(+) [RHEA:12344]
Step 2 of 2: glutamate-1-semialdehyde 2,1-aminomutase (EC 5.4.3.8). Genes: hemL (TcarDRAFT_2317, A1HNK8)
  (S)-4-amino-5-oxopentanoate = 5-aminolevulinate [RHEA:14265]

Sub-pathway: coproporphyrinogen-III from 5-aminolevulinate
Step 1 of 4: porphobilinogen synthase (EC 4.2.1.24). Genes: TcarDRAFT_0744 (A1HSI6)
  2 5-aminolevulinate = porphobilinogen + 2 H2O + H(+) [RHEA:24064]

Pathway: protoporphyrin-IX biosynthesis (porphyrin-containing compound metabolism) in Thermosinus carboxydivorans Nor1.
